Organism: Gossypium hirsutum
Source: MapMan bin assignment (PLAZA 5.0)

Genes assigned to this bin (2):
- Gohir.A11G188100
- Gohir.D11G194600

MapMan bin: Photosynthesis > photophosphorylation > photosystem II > PS-II complex > oxygen-evolving center (OEC) extrinsic components > component OEC33/PsbO
Identifier: 1.1.1.2.2.1
Parent bin: Photosynthesis > photophosphorylation > photosystem II > PS-II complex > oxygen-evolving center (OEC) extrinsic components
